One subsystem of EMBL GEMs Roseovarius nanhaiticus DSM 29590, a genome-scale metabolic model of Roseovarius nanhaiticus DSM 29590: 11 reactions and 11 genes.
The model file names no subsystems; reactions are grouped by the subsystem or pathway that their identifiers have in BiGG, VMH, KEGG or MetaCyc, so a group may be only a fragment of its pathway.

1. Oxoglutarate dehydrogenase (dihydrolipoamide S-succinyltransferase), EC 2.3.1.61
   Coenzyme A + S Succinyldihydrolipoamide → Succinyl-CoA + Dihydrolipoamide  (cytosol)
   Genes: WP_076533977.1

2. Succinyl-CoA synthetase (ADP-forming), EC 6.2.1.5
   ATP + Coenzyme A + Succinate ⇌ ADP + Phosphate + Succinyl-CoA  (cytosol)
   Genes: WP_076533966.1 and WP_076533970.1

3. Fumarase, EC 4.2.1.2
   Fumarate + H2O ⇌ L-Malate  (cytosol)
   Genes: WP_076534174.1 or WP_076535043.1

4. Malate dehydrogenase, EC 1.1.1.37
   L-Malate + Nicotinamide adenine dinucleotide ⇌ H+ + Nicotinamide adenine dinucleotide - reduced + Oxaloacetate  (cytosol)
   Genes: WP_076533964.1

5. Citrate synthase, EC 2.3.3.3
   Acetyl-CoA + H2O + Oxaloacetate → Citrate + Coenzyme A + H+  (cytosol)
   Genes: WP_076532726.1

6. Aconitase, EC 4.2.1.3
   Citrate ⇌ Isocitrate  (cytosol)
   Genes: WP_076531213.1

7. Aconitase (half-reaction B, Isocitrate hydro-lyase), EC 4.2.1.3
   Cis-Aconitate + H2O ⇌ Isocitrate  (cytosol)
   Genes: WP_076531213.1

8. Isocitrate dehydrogenase (NADP), EC 1.1.1.42
   Isocitrate + Nicotinamide adenine dinucleotide phosphate ⇌ 2-Oxoglutarate + CO2 + Nicotinamide adenine dinucleotide phosphate - reduced  (cytosol)
   Genes: WP_076533199.1

9. Aconitase (half-reaction A, Citrate hydro-lyase), EC 4.2.1.3
   Citrate ⇌ Cis-Aconitate + H2O  (cytosol)
   Genes: WP_076531213.1

10. Citrate lyase, EC 4.1.3.6
   Citrate → Acetate + Oxaloacetate  (cytosol)
   Genes: WP_076534769.1

11. Succinate dehydrogenase, EC 1.3.5.1
   Flavin adenine dinucleotide reduced + Fumarate → Flavin adenine dinucleotide oxidized + Succinate  (cytosol)
   Genes: WP_076531245.1

Genes: WP_076531213.1, WP_076533977.1, WP_076534769.1, WP_076532726.1, WP_076534174.1, WP_076535043.1, WP_076533199.1, WP_076533964.1, WP_076531245.1, WP_076533966.1, WP_076533970.1

Subsystem: Citric Acid Cycle